# GPI
Organism: Gallus gallus

Receptors in cell-cell communication lists:
1. AMFR: listed by ConnectomeDB2025; inferred from the human pair; PMID 12527360, 16563432